Role of LAT2/NTAL/LAB on calcium mobilization

Organism: Sus scrofa
Source: Reactome R-SSC-2730905

Inferred computationally, by protein orthology, from the curated human pathway; names of forms and residue numbers follow that pathway's proteins.

References, PMID: 15477350, 20643813, 15477348, 17911602, 17420272, 17993265

Part of: Fc epsilon receptor (FCERI) signaling

Steps in order:

Step 1: PI3K associates with phosphorylated GAB2
PI3K [cytosol] + p-10Y-NTAL:p-SHC1:GRB2:SOS:p-3Y-GAB2 [plasma membrane] → p-10Y-NTAL:p-SHC1:GRB2:SOS:p-3Y-GAB2:PI3K [plasma membrane]
Where:
  PI3K = complex of PI3K-regulatory subunit, PI3K-catalytic subunit
  PI3K-regulatory subunit = any of PIK3R1, PIK3R2
  PI3K-catalytic subunit = any of PIK3CA, PIK3CB
  p-10Y-NTAL:p-SHC1:GRB2:SOS:p-3Y-GAB2 = complex of p-10Y-NTAL:p-SHC1:GRB2:SOS, phospho-GAB2 {O4'-phospho-L-tyrosine at 452, O4'-phospho-L-tyrosine at 476, O4'-phospho-L-tyrosine at 584}, PIP3
  p-10Y-NTAL:p-SHC1:GRB2:SOS = complex of p-10Y-LAT2 homologue I3L569, p-SHC1:GRB2:SOS
  p-10Y-LAT2 homologue I3L569: with O4'-phospho-L-tyrosine at 40, O4'-phospho-L-tyrosine at 110, O4'-phospho-L-tyrosine at 118, O4'-phospho-L-tyrosine at 119, O4'-phospho-L-tyrosine at 136, O4'-phospho-L-tyrosine at 193, O4'-phospho-L-tyrosine at 233, O4'-phospho-L-tyrosine at 58, O4'-phospho-L-tyrosine at 84, O4'-phospho-L-tyrosine at 95
  p-SHC1:GRB2:SOS = complex of phospho-SHC1(111-583) {O4'-phospho-L-tyrosine at 239, O4'-phospho-L-tyrosine at 240, O4'-phospho-L-tyrosine at 317}, GRB2-1:SOS1
  GRB2-1:SOS1 = complex of SOS1, GRB2-1
  PIP3 = 1-phosphatidyl-1D-myo-inositol 3,4,5-trisphosphate(7-)
  p-10Y-NTAL:p-SHC1:GRB2:SOS:p-3Y-GAB2:PI3K = complex of PI3K, p-10Y-NTAL:p-SHC1:GRB2:SOS:p-3Y-GAB2
References, PMID: 16456001, 10068651, 21653832
Followed by: step 2

Step 2: Phosphorylation of PIP2 to PIP3 by PI3K
PIP2 [plasma membrane] + ATP [cytosol] → ADP [cytosol] + PIP3 [plasma membrane]
Catalyst: p-10Y-NTAL:p-SHC1:GRB2:SOS:p-3Y-GAB2:PI3K [plasma membrane], 1-phosphatidylinositol-4,5-bisphosphate 3-kinase activity (active unit: PI3K) (EC 2.7.1.153)
Where:
  PIP2 = 1-phosphatidyl-1D-myo-inositol 4,5-bisphosphate(5-)
References, PMID: 2833705, 12660731
Followed by: step 3

Step 3: Translocation of PDK1 to Plasma membrane
PIP3, PI(3,4)P2 [plasma membrane] + PDPK1 [cytosol] → PDK1:PIP2,PIP3 [plasma membrane]
Where:
  PIP3, PI(3,4)P2 = any of PIP3, PI(3,4)P2
  PI(3,4)P2 = 1-phosphatidyl-1D-myo-inositol 3,4-bisphosphate
  PDK1:PIP2,PIP3 = complex of PIP3, PI(3,4)P2, PDPK1
References, PMID: 10698680
Follows, from another pathway: PI3K bound to TRAT1 phosphorylates PIP2 to PIP3 (in Downstream TCR signaling); Hydrolysis of PIP3 to PI(3,4)P2 (in Downstream TCR signaling); CD28 bound PI3K phosphorylates PIP2 to PIP3 (in CD28 dependent PI3K/Akt signaling)
Leads on, in another pathway, to: Translocation of PKC theta to plasma membrane (in Downstream TCR signaling)

Step 4: Phosphorylation of NTAL by p-SYK/Lyn
10 ATP [cytosol] + I3L569 [plasma membrane] → 10 ADP [cytosol] + p-10Y-LAT2 homologue I3L569 [plasma membrane]
Catalyst: Clustered p:LYN:p-FCERI:IgE:allergen:p-6Y-SYK [plasma membrane], protein tyrosine kinase activity (active unit: p-6Y-SYK) (EC 2.7.10.2)
Where:
  Clustered p:LYN:p-FCERI:IgE:allergen:p-6Y-SYK = complex of Allergen:p-LYN:p-FCERI:IgE aggregate, p-6Y-SYK
  Allergen:p-LYN:p-FCERI:IgE aggregate = complex of Allergen, p-LYN:p-FCERI:IgE aggregate
  p-LYN:p-FCERI:IgE aggregate = complex of IgE, p-FCERI aggregate, p-Y397-LYN
  IgE = complex of Ig Antibody Light Chain, IgE Heavy Chain
  Ig Antibody Light Chain = any of Immunoglobulin Kappa Light Chain, Immunoglobulin Lambda Light Chain
  Immunoglobulin Kappa Light Chain = complex of Homologues of IGKC, Ig Kappa Light Chain V Region
  Homologues of IGKC = any of A0A0A0MY58(1-107), IGKC (IGLL1), P01846(1-107)
  Ig Kappa Light Chain V Region = any of Homologues of IGKV1-5(23-?), Homologues of IGKVA18(21-?), Ig kappa chain V region EV15 homologue A0A286ZP42, Homologues of Ig kappa chain V-I region AG, Homologues of Ig kappa chain V-I region Daudi, Homologues of Ig kappa chain V-I region HK101, Ig kappa chain V-II region RPMI 6410 homologue A0A286ZUL8, Homologues of IGKV2D-30
  Homologues of IGKV1-5(23-?) = any of IGKV1-5(23-?) homologue A0A286ZKR7, IGKV1-5(23-?) homologue A0A286ZU07, IGKV1-5(23-?) homologue A0A287A7S8, IGKV1-5(23-?) homologue A0A287AA42, IGKV1-5(23-?) homologue A0A287ADE7, IGKV1-5(23-?) homologue A0A287AE51, IGKV1-5(23-?) homologue A0A287ANU5, IGKV1-5(23-?) homologue A0A287APG4, IGKV1-5(23-?) homologue A0A287AWH3, IGKV1-5(23-?) homologue A0A287AYC4, IGKV1-5(23-?) homologue A0A287B1Y4, IGKV1-5(23-?) homologue A0A5G2NLY0, IGKV1-5(23-?) homologue A0A5G2Q7F8, IGKV1-5(23-?) homologue A0A5G2Q7Q6, IGKV1-5(23-?) homologue A0A5G2R9V1, IGKV1-5(23-?) homologue A0A8W4FN37, IGKV1-5(23-?) homologue F1STC3
  Homologues of IGKVA18(21-?) = any of IGKVA18(21-?) homologue A0A286ZLN6, IGKVA18(21-?) homologue A0A286ZMU4, IGKVA18(21-?) homologue A0A286ZUL8, IGKVA18(21-?) homologue A0A287A3T6, IGKVA18(21-?) homologue A0A287AKW2, IGKVA18(21-?) homologue A0A287ALJ6, IGKVA18(21-?) homologue A0A287AU93, IGKVA18(21-?) homologue A0A287AUR4, IGKVA18(21-?) homologue A0A287AWQ8, IGKVA18(21-?) homologue A0A287B5G0, IGKVA18(21-?) homologue A0A287BDV3, IGKVA18(21-?) homologue A0A287BH28, IGKVA18(21-?) homologue A0A287BHK5, IGKVA18(21-?) homologue A0A287BNX9, IGKVA18(21-?) homologue A0A8W4F9I3, IGKVA18(21-?) homologue A0A8W4FHY5, IGKVA18(21-?) homologue A0A8W4FJL3, IGKVA18(21-?) homologue A0A8W4FLJ3, IGKVA18(21-?) homologue A0A8W4FQC5, IGKVA18(21-?) homologue F1S9H7, IGKVA18(21-?) homologue F1STC2, IGKVA18(21-?) homologue F1STC5, IGKVA18(21-?) homologue I3L6U3, IGKVA18(21-?) homologue I3LBK0
  Homologues of Ig kappa chain V-I region AG = any of A0A286ZKR7, A0A286ZU07, A0A287A7S8, A0A287AA42, A0A287ADE7, A0A287AE51, A0A287ANU5, A0A287APG4, A0A287AWH3, A0A287AYC4, A0A287B1Y4, A0A5G2NLY0, A0A5G2Q7F8, A0A5G2Q7Q6, A0A5G2R9V1, A0A8W4FN37, F1STC3
  Homologues of Ig kappa chain V-I region Daudi = any of Ig kappa chain V-I region Daudi homologue A0A286ZKR7, Ig kappa chain V-I region Daudi homologue A0A286ZU07, Ig kappa chain V-I region Daudi homologue A0A287A7S8, Ig kappa chain V-I region Daudi homologue A0A287AA42, Ig kappa chain V-I region Daudi homologue A0A287ADE7, Ig kappa chain V-I region Daudi homologue A0A287AE51, Ig kappa chain V-I region Daudi homologue A0A287ANU5, Ig kappa chain V-I region Daudi homologue A0A287APG4, Ig kappa chain V-I region Daudi homologue A0A287AWH3, Ig kappa chain V-I region Daudi homologue A0A287AYC4, Ig kappa chain V-I region Daudi homologue A0A287B1Y4, Ig kappa chain V-I region Daudi homologue A0A5G2NLY0, Ig kappa chain V-I region Daudi homologue A0A5G2Q7F8, Ig kappa chain V-I region Daudi homologue A0A5G2Q7Q6, Ig kappa chain V-I region Daudi homologue A0A5G2R9V1, Ig kappa chain V-I region Daudi homologue A0A8W4FN37, Ig kappa chain V-I region Daudi homologue F1STC3
  Homologues of Ig kappa chain V-I region HK101 = any of Ig kappa chain V-I region HK101 homologue A0A286ZKR7, Ig kappa chain V-I region HK101 homologue A0A286ZU07, Ig kappa chain V-I region HK101 homologue A0A287A7S8, Ig kappa chain V-I region HK101 homologue A0A287AA42, Ig kappa chain V-I region HK101 homologue A0A287ADE7, Ig kappa chain V-I region HK101 homologue A0A287AE51, Ig kappa chain V-I region HK101 homologue A0A287ANU5, Ig kappa chain V-I region HK101 homologue A0A287APG4, Ig kappa chain V-I region HK101 homologue A0A287AWH3, Ig kappa chain V-I region HK101 homologue A0A287AYC4, Ig kappa chain V-I region HK101 homologue A0A287B1Y4, Ig kappa chain V-I region HK101 homologue A0A5G2NLY0, Ig kappa chain V-I region HK101 homologue A0A5G2Q7F8, Ig kappa chain V-I region HK101 homologue A0A5G2Q7Q6, Ig kappa chain V-I region HK101 homologue A0A5G2R9V1, Ig kappa chain V-I region HK101 homologue A0A8W4FN37, Ig kappa chain V-I region HK101 homologue F1STC3
  Homologues of IGKV2D-30 = any of A0A286ZLN6, A0A286ZMU4, A0A286ZUL8, A0A287A3T6, A0A287AKW2, A0A287ALJ6, A0A287AU93, A0A287AUR4, A0A287AWQ8, A0A287B5G0, A0A287BDV3, A0A287BH28, A0A287BHK5, A0A287BNX9, A0A8W4F9I3, A0A8W4FHY5, A0A8W4FJL3, A0A8W4FLJ3, A0A8W4FQC5, IGKV2D-30 homologue F1S9H7, IGKV2D-30 homologue F1STC2, IGKV2D-30 homologue F1STC5, IGKV2D-30 homologue I3L6U3, IGKV2D-30 homologue I3LBK0
  Immunoglobulin Lambda Light Chain = complex of Ig Lambda Light Chain V Region, Homologues of IGLC1
  Ig Lambda Light Chain V Region = any of Homologues of Ig lambda chain V region 4A, Homologues of Ig lambda chain V-I region HA, A0A286ZQH2, A0A287AM58, A0A287BLH9, Homologues of Ig lambda chain V-III region SH, Homologues of Ig lambda chain V-IV region Bau, A0A287BMT4
  Homologues of Ig lambda chain V region 4A = any of Ig lambda chain V region 4A homologue A0A075B7H9, Ig lambda chain V region 4A homologue A0A075B7I5, Ig lambda chain V region 4A homologue A0A075B7I9, Ig lambda chain V region 4A homologue A0A075B7J0
  Homologues of Ig lambda chain V-I region HA = any of A0A286ZQH2, A0A287AM45
  Homologues of Ig lambda chain V-III region SH = any of A0A075B7H8, A0A287ATE3, A0A8W4FAN5, A0A8W4FNE8
  Homologues of Ig lambda chain V-IV region Bau = any of A0A075B7I6, A0A287BMT4
  Homologues of IGLC1 = any of A0A0A0MY58(1-106), IGLC1 (IGLL1), P01846(1-106)
  IgE Heavy Chain = complex of Ig Heavy Chain V Region, A0A286ZJZ7
  Ig Heavy Chain V Region = any of Homologues of IgH heavy chain V-III region VH26 precursor, Homologues of Ig heavy chain V-III region BRO
  Homologues of IgH heavy chain V-III region VH26 precursor = any of IgH  heavy chain V-III region VH26 precursor homologue A0A286ZIM1, IgH  heavy chain V-III region VH26 precursor homologue A0A286ZSX6, IgH  heavy chain V-III region VH26 precursor homologue A0A287AP28, IgH  heavy chain V-III region VH26 precursor homologue A0A287BRE1, IgH  heavy chain V-III region VH26 precursor homologue A0A8W4F7N5, IgH  heavy chain V-III region VH26 precursor homologue A0A8W4F807, IgH  heavy chain V-III region VH26 precursor homologue A0A8W4FA34, LOC100125542, IgH  heavy chain V-III region VH26 precursor homologue A0A8W4FC67, IgH  heavy chain V-III region VH26 precursor homologue A0A8W4FDG3, IgH  heavy chain V-III region VH26 precursor homologue A0A8W4FEK6, IgH  heavy chain V-III region VH26 precursor homologue A0A8W4FEL9, IgH  heavy chain V-III region VH26 precursor homologue A0A8W4FHQ3, IgH  heavy chain V-III region VH26 precursor homologue A0A8W4FI53, IgH  heavy chain V-III region VH26 precursor homologue A0A8W4FMG3, IgH  heavy chain V-III region VH26 precursor homologue A0A8W4FMI6, IgH  heavy chain V-III region VH26 precursor homologue A0A8W4FQ38
  Homologues of Ig heavy chain V-III region BRO = any of A0A286ZIM1, A0A286ZSX6, A0A287AP28, A0A287BRE1, A0A8W4F7N5, A0A8W4F807, A0A8W4FA34, LOC100125542, A0A8W4FC67, A0A8W4FDG3, A0A8W4FEK6, A0A8W4FEL9, A0A8W4FHQ3, A0A8W4FI53, A0A8W4FMG3, A0A8W4FMI6, A0A8W4FQ38
  p-Y397-LYN: with O4'-phospho-L-tyrosine at 397
  p-6Y-SYK: with O4'-phospho-L-tyrosine at 348, O4'-phospho-L-tyrosine at 352, O4'-phospho-L-tyrosine at 525, O4'-phospho-L-tyrosine at 526, O4'-phospho-L-tyrosine at 131, O4'-phospho-L-tyrosine at 323
References, PMID: 17993265, 15010370
Followed by: step 5

Step 5: Recruitment of GRB2:SOS to p-10Y-NTAL
p-10Y-LAT2 homologue I3L569 [plasma membrane] + p-SHC1:GRB2:SOS [cytosol] → p-10Y-NTAL:p-SHC1:GRB2:SOS [plasma membrane]
References, PMID: 17993265
Follows, from another pathway: Interaction of GRB2:SOS complex with p-SHC1 (in FCERI mediated MAPK activation)

Participating genes (89): A0A075B7H8, A0A075B7H9, A0A075B7I5, A0A075B7I6, A0A075B7I9, A0A075B7J0, A0A0A0MY58, A0A286ZIM1, A0A286ZJZ7, A0A286ZKR7, A0A286ZLN6, A0A286ZMU4, A0A286ZP42, A0A286ZQH2, A0A286ZSX6, A0A286ZU07, A0A286ZUL8, A0A287A3T6, A0A287A7S8, A0A287AA42, A0A287ADE7, A0A287AE51, A0A287AKW2, A0A287ALJ6, A0A287AM45, A0A287AM58, A0A287ANU5, A0A287AP28, A0A287APG4, A0A287ATE3, A0A287AU93, A0A287AUR4, A0A287AWH3, A0A287AWQ8, A0A287AYC4, A0A287B1Y4, A0A287B5G0, A0A287BDV3, A0A287BH28, A0A287BHK5, A0A287BLH9, A0A287BMT4, A0A287BNX9, A0A287BRE1, A0A5G2NLY0, A0A5G2Q7F8, A0A5G2Q7Q6, A0A5G2R9V1, A0A5K1UB41, A0A8W4F7N5, A0A8W4F807, A0A8W4F9I3, A0A8W4FA34, A0A8W4FAN5, A0A8W4FC67, A0A8W4FDG3, A0A8W4FEK6, A0A8W4FEL9, A0A8W4FHQ3, A0A8W4FHY5, A0A8W4FI53, A0A8W4FJL3, A0A8W4FLJ3, A0A8W4FMG3, A0A8W4FMI6, A0A8W4FN37, A0A8W4FNE8, A0A8W4FQ38, A0A8W4FQC5, F1S9H7, F1STC2, F1STC3, F1STC5, GAB2, GRB2, I3L569, I3L6U3, I3LBK0, IGLL1, LOC100125542, LYN, P01846, PDPK1, PIK3CB, PIK3R1, PIK3R2, SHC1, SOS1, SYK